L-lysine degradation via saccharopine pathway in Thauera aminoaromatica

Class: Amino-acid degradation. Proteins placed by automatic annotation (unreviewed entries).

Sub-pathway: glutaryl-CoA from L-lysine
Step 6 of 6: dihydrolipoyllysine-residue succinyltransferase (EC 2.3.1.61). Genes: Tmz1t_2543 (C4K9R9)
  N(6)-[(R)-dihydrolipoyl]-L-lysyl-[protein] + succinyl-CoA = N(6)-[(R)-S(8)-succinyldihydrolipoyl]-L-lysyl-[protein] + CoA [RHEA:15213]
